L-tryptophan biosynthesis in Candidatus Kinetoplastidibacterium desouzai TCC079E

Class: Amino-acid biosynthesis. Proteins placed by automatic annotation (unreviewed entries).

Sub-pathway: L-tryptophan from chorismate
Step 2 of 5: anthranilate phosphoribosyltransferase (EC 2.4.2.18). Genes: trpD (CDSE_0251, M1LR10)
  N-(5-phospho-beta-D-ribosyl)anthranilate + diphosphate = 5-phospho-alpha-D-ribose 1-diphosphate + anthranilate [RHEA:11768]
Step 3 of 5: phosphoribosylanthranilate isomerase (EC 5.3.1.24). Genes: trpF (CDSE_0461, M1LU20)
  N-(5-phospho-beta-D-ribosyl)anthranilate = 1-(2-carboxyphenylamino)-1-deoxy-D-ribulose 5-phosphate [RHEA:21540]
Step 4 of 5: indole-3-glycerol-phosphate synthase (EC 4.1.1.48). Genes: trpC (CDSE_0250, M1M2S0)
  1-(2-carboxyphenylamino)-1-deoxy-D-ribulose 5-phosphate + H(+) = (1S,2R)-1-C-(indol-3-yl)glycerol 3-phosphate + CO2 + H2O [RHEA:23476]
Step 5 of 5: tryptophan synthase (EC 4.2.1.20). Genes: trpB (CDSE_0756, M1LMR9), trpA (CDSE_0755, M1LSA7)
  (1S,2R)-1-C-(indol-3-yl)glycerol 3-phosphate + L-serine = D-glyceraldehyde 3-phosphate + L-tryptophan + H2O [RHEA:10532]
